Nitrogen metabolism in Chryseobacterium arachidis DSM 27619
Subsystem of EMBL GEMs Chryseobacterium arachidis DSM 27619, a genome-scale metabolic model of Chryseobacterium arachidis DSM 27619. It holds 6 reactions and 3 genes.
The model file names no subsystems; reactions are grouped by the subsystem or pathway that their identifiers have in BiGG, VMH, KEGG or MetaCyc, so a group may be only a fragment of its pathway.

1. Allantoinase, EC 3.5.2.5
   Allantoin + H2O → Allantoate + H+  (cytosol)
   Genes: WP_072953403.1

2. GLYCL 2, EC 2.1.2.10
   CO2 + 5,10-Methylenetetrahydrofolate + NADH + Ammonium → Glycine + NAD+ + 5,6,7,8-Tetrahydrofolate  (cytosol)
   Genes: WP_072953064.1

3. Carboxylic acid dissociation
   CO2 + H2O ⇌ Carbonic acid  (cytosol)
   Genes: WP_072953758.1

4. Nitrite Reductase (Ubiquinole-8, periplasm)
   3 Ubiquinol-8 [cytosol] + 2 H+ [periplasm] + Nitrite [periplasm] → 3 Ubiquinone-8 [cytosol] + 2 H2O [periplasm] + Ammonium [periplasm]

5. Nitrite Reductase (Menaquinole-8, periplasm)
   3 Menaquinol 8 [cytosol] + 2 H+ [periplasm] + Nitrite [periplasm] → 3 Menaquinone 8 [cytosol] + 2 H2O [periplasm] + Ammonium [periplasm]

6. Ureidoglycolate hydrolase, EC 3.5.3.19
   2 H+ + H2O + (-)-Ureidoglycolate → CO2 + Glyoxylate + 2 Ammonium  (cytosol)

Genes: WP_072953403.1, WP_072953064.1, WP_072953758.1